Lipoprotein biosynthesis (signal peptide cleavage) in Microbacterium immunditiarum

Class: Protein modification. Proteins placed by automatic annotation (unreviewed entries).

Other members. Genes: lspA (BJ991_002663, A0A7Y9KKB4)
